Protein modification > glycosylation > N-linked glycosylation > dolichol-phosphate-linked oligosaccharide precursor assembly > alpha-1,3-glucosyltransferase (ALG6)
Trifolium pratense, MapMan bin assignment (PLAZA 5.0)

Identifier: 18.1.1.4.9
Parent bin: Protein modification > glycosylation > N-linked glycosylation > dolichol-phosphate-linked oligosaccharide precursor assembly

Genes assigned to this bin (1):
- TPR.G32458
